One subsystem of ecModel (Yeast-Species-GEMs, ec_Eremothecium_sinecaudum_GEM), a genome-scale metabolic model of Eremothecium sinecaudum: 42 reactions and 6 genes.

1. enoyl-ACP reductase (butanoyl-ACP), EC 1.3.1.104
   H+ + NADPH + trans-but-2-enoyl-ACP => NADP(+) + butanoyl-ACP  (mitochondrion)
   Genes: ETR1 [A0A0X8HV63_9SACH]

2. enoyl-ACP reductase (hexanoyl-ACP), EC 1.3.1.104
   H+ + NADPH + trans-hex-2-enoyl-ACP => NADP(+) + hexanoyl-ACP  (mitochondrion)
   Genes: ETR1 [A0A0X8HV63_9SACH]

3. enoyl-ACP reductase (octanoyl-ACP), EC 1.3.1.104
   H+ + NADPH + trans-oct-2-enoyl-ACP => NADP(+) + octanoyl-ACP  (mitochondrion)
   Genes: ETR1 [A0A0X8HV63_9SACH]

4. B-ketoacyl-CoA reductase ((S)-3-hydroxytetradecanoyl-CoA) (No1)
   H+ [endoplasmic reticulum membrane] + 3-oxotetradecanoyl-CoA [endoplasmic reticulum membrane] + NADPH [endoplasmic reticulum membrane] + 3.1928e-07 prot_A0A0X8HST4 [cytoplasm] => NADP(+) [endoplasmic reticulum membrane] + (S)-3-hydroxytetradecanoyl-CoA [endoplasmic reticulum membrane]
   Genes: IFA38 [A0A0X8HST4_9SACH]

5. B-hydroxyacyl-CoA dehydratase (trans-tetradec-2-enoyl-CoA), EC 4.2.1.134
   (S)-3-hydroxytetradecanoyl-CoA => H2O + trans-tetradec-2-enoyl-CoA  (endoplasmic reticulum membrane)
   Genes: PHS1 [A0A109UY94_9SACH]

6. trans-2-enoyl-CoA reductase (n-C14:0CoA), EC 1.3.1.93
   H+ + NADPH + trans-tetradec-2-enoyl-CoA => myristoyl-CoA + NADP(+)  (endoplasmic reticulum membrane)
   Genes: TSC13 [A0A109UX27_9SACH]

7. B-hydroxyacyl-CoA dehydratase (trans-tetradec-2-enoyl-CoA) (reversible), EC 4.2.1.134
   H2O + trans-tetradec-2-enoyl-CoA => (S)-3-hydroxytetradecanoyl-CoA  (endoplasmic reticulum membrane)
   Genes: PHS1 [A0A109UY94_9SACH]

8. B-ketoacyl-CoA reductase ((S)-3-hydroxypalmitoyl-CoA) (No1)
   H+ [endoplasmic reticulum membrane] + 3-oxopalmitoyl-CoA [endoplasmic reticulum membrane] + NADPH [endoplasmic reticulum membrane] + 3.1928e-07 prot_A0A0X8HST4 [cytoplasm] => NADP(+) [endoplasmic reticulum membrane] + (S)-3-hydroxypalmitoyl-CoA [endoplasmic reticulum membrane]
   Genes: IFA38 [A0A0X8HST4_9SACH]

9. B-hydroxyacyl-CoA dehydratase (trans-hexadec-2-enoyl-CoA), EC 4.2.1.134
   (S)-3-hydroxypalmitoyl-CoA => H2O + trans-hexadec-2-enoyl-CoA  (endoplasmic reticulum membrane)
   Genes: PHS1 [A0A109UY94_9SACH]

10. trans-2-enoyl-CoA reductase (n-C16:0CoA), EC 1.3.1.93
   H+ + NADPH + trans-hexadec-2-enoyl-CoA => palmitoyl-CoA + NADP(+)  (endoplasmic reticulum membrane)
   Genes: TSC13 [A0A109UX27_9SACH]

11. elongase II (3-oxooctadecanoyl-CoA) (No1)
   malonyl-CoA [endoplasmic reticulum membrane] + H+ [endoplasmic reticulum membrane] + palmitoyl-CoA [endoplasmic reticulum membrane] + 0.00010288 prot_A0A120K1P1 [cytoplasm] => CO2 [endoplasmic reticulum membrane] + CoA [endoplasmic reticulum membrane] + 3-oxooctadecanoyl-CoA [endoplasmic reticulum membrane]
   Genes: ELO2 [A0A120K1P1_9SACH]

12. B-ketoacyl-CoA reductase (3-hydroxyoctadecanoyl-CoA) (No1)
   H+ [endoplasmic reticulum membrane] + 3-oxooctadecanoyl-CoA [endoplasmic reticulum membrane] + NADPH [endoplasmic reticulum membrane] + 3.1928e-07 prot_A0A0X8HST4 [cytoplasm] => NADP(+) [endoplasmic reticulum membrane] + 3-hydroxyoctadecanoyl-CoA [endoplasmic reticulum membrane]
   Genes: IFA38 [A0A0X8HST4_9SACH]

13. B-hydroxyacyl-CoA dehydratase (trans-octadec-2-enoyl-CoA), EC 4.2.1.134
   3-hydroxyoctadecanoyl-CoA => H2O + trans-octadec-2-enoyl-CoA  (endoplasmic reticulum membrane)
   Genes: PHS1 [A0A109UY94_9SACH]

14. trans-2-enoyl-CoA reductase (n-C18:0CoA), EC 1.3.1.93
   H+ + NADPH + trans-octadec-2-enoyl-CoA => stearoyl-CoA + NADP(+)  (endoplasmic reticulum membrane)
   Genes: TSC13 [A0A109UX27_9SACH]

15. elongase II or III (3-oxoicosanoyl-CoA) (arm)
   malonyl-CoA + H+ + stearoyl-CoA => pmet_r_2157  (endoplasmic reticulum membrane)
   Genes: ELO2 [A0A120K1P1_9SACH] or ELO3 [A0A109UVV1_9SACH]

16. elongase II or III (3-oxoicosanoyl-CoA) (No1)
   0.00010288 prot_A0A120K1P1 [cytoplasm] + pmet_r_2157 [endoplasmic reticulum membrane] => CO2 [endoplasmic reticulum membrane] + CoA [endoplasmic reticulum membrane] + 3-oxoicosanoyl-CoA [endoplasmic reticulum membrane]
   Genes: ELO2 [A0A120K1P1_9SACH]

17. B-ketoacyl-CoA reductase (3-hydroxyicosanoyl-CoA) (No1)
   H+ [endoplasmic reticulum membrane] + 3-oxoicosanoyl-CoA [endoplasmic reticulum membrane] + NADPH [endoplasmic reticulum membrane] + 3.1928e-07 prot_A0A0X8HST4 [cytoplasm] => NADP(+) [endoplasmic reticulum membrane] + 3-hydroxyicosanoyl-CoA [endoplasmic reticulum membrane]
   Genes: IFA38 [A0A0X8HST4_9SACH]

18. B-hydroxyacyl-CoA dehydratase (trans-icos-2-enoyl-CoA), EC 4.2.1.134
   3-hydroxyicosanoyl-CoA => H2O + trans-icos-2-enoyl-CoA  (endoplasmic reticulum membrane)
   Genes: PHS1 [A0A109UY94_9SACH]

19. trans-2-enoyl-CoA reductase (n-C20:0CoA), EC 1.3.1.93
   H+ + NADPH + trans-icos-2-enoyl-CoA => icosanoyl-CoA + NADP(+)  (endoplasmic reticulum membrane)
   Genes: TSC13 [A0A109UX27_9SACH]

20. elongase II or III (3-oxodocosanoyl-CoA) (arm)
   malonyl-CoA + H+ + icosanoyl-CoA => pmet_r_2158  (endoplasmic reticulum membrane)
   Genes: ELO2 [A0A120K1P1_9SACH] or ELO3 [A0A109UVV1_9SACH]

21. elongase II or III (3-oxodocosanoyl-CoA) (No1)
   0.00010288 prot_A0A120K1P1 [cytoplasm] + pmet_r_2158 [endoplasmic reticulum membrane] => CO2 [endoplasmic reticulum membrane] + CoA [endoplasmic reticulum membrane] + 3-oxodocosanoyl-CoA [endoplasmic reticulum membrane]
   Genes: ELO2 [A0A120K1P1_9SACH]

22. B-ketoacyl-CoA reductase (3-hydroxydocosanoyl-CoA) (No1)
   H+ [endoplasmic reticulum membrane] + 3-oxodocosanoyl-CoA [endoplasmic reticulum membrane] + NADPH [endoplasmic reticulum membrane] + 3.1928e-07 prot_A0A0X8HST4 [cytoplasm] => NADP(+) [endoplasmic reticulum membrane] + 3-hydroxydocosanoyl-CoA [endoplasmic reticulum membrane]
   Genes: IFA38 [A0A0X8HST4_9SACH]

23. B-hydroxyacyl-CoA dehydratase (trans-docos-2-enoyl-CoA), EC 4.2.1.134
   3-hydroxydocosanoyl-CoA => H2O + trans-docos-2-enoyl-CoA  (endoplasmic reticulum membrane)
   Genes: PHS1 [A0A109UY94_9SACH]

24. trans-2-enoyl-CoA reductase (n-C22:0CoA), EC 1.3.1.93
   H+ + NADPH + trans-docos-2-enoyl-CoA => docosanoyl-CoA + NADP(+)  (endoplasmic reticulum membrane)
   Genes: TSC13 [A0A109UX27_9SACH]

25. elongase II or III (3-oxotetracosanoyl-CoA) (arm)
   malonyl-CoA + H+ + docosanoyl-CoA => pmet_r_2159  (endoplasmic reticulum membrane)
   Genes: ELO2 [A0A120K1P1_9SACH] or ELO3 [A0A109UVV1_9SACH]

26. elongase II or III (3-oxotetracosanoyl-CoA) (No1)
   0.00010288 prot_A0A120K1P1 [cytoplasm] + pmet_r_2159 [endoplasmic reticulum membrane] => CO2 [endoplasmic reticulum membrane] + CoA [endoplasmic reticulum membrane] + 3-oxotetracosanoyl-CoA [endoplasmic reticulum membrane]
   Genes: ELO2 [A0A120K1P1_9SACH]

27. B-ketoacyl-CoA reductase (3-hydroxytetracosanoyl-CoA) (No1)
   H+ [endoplasmic reticulum membrane] + 3-oxotetracosanoyl-CoA [endoplasmic reticulum membrane] + NADPH [endoplasmic reticulum membrane] + 3.1928e-07 prot_A0A0X8HST4 [cytoplasm] => NADP(+) [endoplasmic reticulum membrane] + 3-hydroxytetracosanoyl-CoA [endoplasmic reticulum membrane]
   Genes: IFA38 [A0A0X8HST4_9SACH]

28. B-hydroxyacyl-CoA dehydratase (trans-tetracos-2-enoyl-CoA), EC 4.2.1.134
   3-hydroxytetracosanoyl-CoA => H2O + trans-tetracos-2-enoyl-CoA  (endoplasmic reticulum membrane)
   Genes: PHS1 [A0A109UY94_9SACH]

29. trans-2-enoyl-CoA reductase (n-C24:0CoA), EC 1.3.1.93
   H+ + NADPH + trans-tetracos-2-enoyl-CoA => tetracosanoyl-CoA + NADP(+)  (endoplasmic reticulum membrane)
   Genes: TSC13 [A0A109UX27_9SACH]

30. elongase III (3-oxohexacosanoyl-CoA) (No1)
   malonyl-CoA [endoplasmic reticulum membrane] + H+ [endoplasmic reticulum membrane] + tetracosanoyl-CoA [endoplasmic reticulum membrane] + 0.00010288 prot_A0A109UVV1 [cytoplasm] => CO2 [endoplasmic reticulum membrane] + CoA [endoplasmic reticulum membrane] + 3-oxohexacosanoyl-CoA [endoplasmic reticulum membrane]
   Genes: ELO3 [A0A109UVV1_9SACH]

31. B-ketoacyl-CoA reductase ((S)-3-hydroxyhexacosanoyl-CoA) (No1)
   H+ [endoplasmic reticulum membrane] + 3-oxohexacosanoyl-CoA [endoplasmic reticulum membrane] + NADPH [endoplasmic reticulum membrane] + 3.1928e-07 prot_A0A0X8HST4 [cytoplasm] => NADP(+) [endoplasmic reticulum membrane] + (S)-3-hydroxyhexacosanoyl-CoA [endoplasmic reticulum membrane]
   Genes: IFA38 [A0A0X8HST4_9SACH]

32. B-hydroxyacyl-CoA dehydratase (trans-hexacos-2-enoyl-CoA), EC 4.2.1.134
   (S)-3-hydroxyhexacosanoyl-CoA => H2O + trans-hexacos-2-enoyl-CoA  (endoplasmic reticulum membrane)
   Genes: PHS1 [A0A109UY94_9SACH]

33. trans-2-enoyl-CoA reductase (n-C26:0CoA), EC 1.3.1.93
   H+ + NADPH + trans-hexacos-2-enoyl-CoA => NADP(+) + hexacosanoyl-CoA  (endoplasmic reticulum membrane)
   Genes: TSC13 [A0A109UX27_9SACH]

34. B-hydroxyacyl-CoA dehydratase (trans-hexacos-2-enoyl-CoA) (reversible), EC 4.2.1.134
   H2O + trans-hexacos-2-enoyl-CoA => (S)-3-hydroxyhexacosanoyl-CoA  (endoplasmic reticulum membrane)
   Genes: PHS1 [A0A109UY94_9SACH]

35. B-hydroxyacyl-CoA dehydratase (trans-tetracos-2-enoyl-CoA) (reversible), EC 4.2.1.134
   H2O + trans-tetracos-2-enoyl-CoA => 3-hydroxytetracosanoyl-CoA  (endoplasmic reticulum membrane)
   Genes: PHS1 [A0A109UY94_9SACH]

36. elongase II or III (3-oxotetracosanoyl-CoA) (No2)
   0.00010288 prot_A0A109UVV1 [cytoplasm] + pmet_r_2159 [endoplasmic reticulum membrane] => CO2 [endoplasmic reticulum membrane] + CoA [endoplasmic reticulum membrane] + 3-oxotetracosanoyl-CoA [endoplasmic reticulum membrane]
   Genes: ELO3 [A0A109UVV1_9SACH]

37. B-hydroxyacyl-CoA dehydratase (trans-docos-2-enoyl-CoA) (reversible), EC 4.2.1.134
   H2O + trans-docos-2-enoyl-CoA => 3-hydroxydocosanoyl-CoA  (endoplasmic reticulum membrane)
   Genes: PHS1 [A0A109UY94_9SACH]

38. elongase II or III (3-oxodocosanoyl-CoA) (No2)
   0.00010288 prot_A0A109UVV1 [cytoplasm] + pmet_r_2158 [endoplasmic reticulum membrane] => CO2 [endoplasmic reticulum membrane] + CoA [endoplasmic reticulum membrane] + 3-oxodocosanoyl-CoA [endoplasmic reticulum membrane]
   Genes: ELO3 [A0A109UVV1_9SACH]

39. B-hydroxyacyl-CoA dehydratase (trans-icos-2-enoyl-CoA) (reversible), EC 4.2.1.134
   H2O + trans-icos-2-enoyl-CoA => 3-hydroxyicosanoyl-CoA  (endoplasmic reticulum membrane)
   Genes: PHS1 [A0A109UY94_9SACH]

40. elongase II or III (3-oxoicosanoyl-CoA) (No2)
   pmet_r_2157 [endoplasmic reticulum membrane] + 0.00010288 prot_A0A109UVV1 [cytoplasm] => CO2 [endoplasmic reticulum membrane] + CoA [endoplasmic reticulum membrane] + 3-oxoicosanoyl-CoA [endoplasmic reticulum membrane]
   Genes: ELO3 [A0A109UVV1_9SACH]

41. B-hydroxyacyl-CoA dehydratase (trans-octadec-2-enoyl-CoA) (reversible), EC 4.2.1.134
   H2O + trans-octadec-2-enoyl-CoA => 3-hydroxyoctadecanoyl-CoA  (endoplasmic reticulum membrane)
   Genes: PHS1 [A0A109UY94_9SACH]

42. B-hydroxyacyl-CoA dehydratase (trans-hexadec-2-enoyl-CoA) (reversible), EC 4.2.1.134
   H2O + trans-hexadec-2-enoyl-CoA => (S)-3-hydroxypalmitoyl-CoA  (endoplasmic reticulum membrane)
   Genes: PHS1 [A0A109UY94_9SACH]

Subsystem: Fatty acid elongation